A KEGG organism pathway
Organism: Acinetobacter guillouiae (Prokaryotes > Bacteria > other Gammaproteobacteria > Acinetobacter)
Projected from a reference pathway through KEGG orthologs, so not all of it need apply to this organism.

[Reactions]
* UDP-N-acetyl-alpha-D-glucosamine => UDP-N-acetyl-3-(1-carboxyvinyl)-D-glucosamine. Phosphoenolpyruvate + UDP-N-acetyl-alpha-D-glucosamine <=> UDP-N-acetyl-3-(1-carboxyvinyl)-D-glucosamine + Orthophosphate (R00660, EC 2.5.1.7). Catalysed by UDP-N-acetylglucosamine 1-carboxyvinyltransferase: murA (AS4_35750).
* UDP-N-acetyl-3-(1-carboxyvinyl)-D-glucosamine => UDP-N-acetylmuramate. UDP-N-acetylmuramate + NAD+ <=> UDP-N-acetyl-3-(1-carboxyvinyl)-D-glucosamine + NADH + H+ (R03191, EC 1.3.1.98). Catalysed by UDP-N-acetylmuramate dehydrogenase: murB (AS4_25330).
* UDP-N-acetylmuramate => UDP-N-acetylmuramoyl-L-alanine. ATP + UDP-N-acetylmuramate + L-Alanine <=> ADP + Orthophosphate + UDP-N-acetylmuramoyl-L-alanine (R03193, EC 6.3.2.8). Catalysed by UDP-N-acetylmuramate--alanine ligase: murC (AS4_01630).
* UDP-N-acetylmuramoyl-L-alanine => UDP-N-acetylmuramoyl-L-alanyl-D-glutamate. ATP + UDP-N-acetylmuramoyl-L-alanine + D-Glutamate <=> ADP + Orthophosphate + UDP-N-acetylmuramoyl-L-alanyl-D-glutamate (R02783, EC 6.3.2.9). Catalysed by UDP-N-acetylmuramoylalanine--D-glutamate ligase: murD (AS4_41090).
* UDP-N-acetylmuramoyl-L-alanyl-gamma-D-glutamyl-L-lysine + D-Alanyl-D-alanine => UDPMurNAc(oyl-L-Ala-D-gamma-Glu-L-Lys-D-Ala-D-Ala). ATP + UDP-N-acetylmuramoyl-L-alanyl-gamma-D-glutamyl-L-lysine + D-Alanyl-D-alanine <=> ADP + Orthophosphate + UDPMurNAc(oyl-L-Ala-D-gamma-Glu-L-Lys-D-Ala-D-Ala) (R04573, EC 6.3.2.10). Catalysed by UDP-N-acetylmuramoyl-tripeptide--D-alanyl-D-alanine ligase: murF (AS4_40460).
* UDPMurNAc(oyl-L-Ala-D-gamma-Glu-L-Lys-D-Ala-D-Ala) + di-trans,poly-cis-Undecaprenyl phosphate => MurAc(oyl-L-Ala-D-gamma-Glu-L-Lys-D-Ala-D-Ala)-diphospho-undecaprenol. UDPMurNAc(oyl-L-Ala-D-gamma-Glu-L-Lys-D-Ala-D-Ala) + di-trans,poly-cis-Undecaprenyl phosphate <=> UMP + MurAc(oyl-L-Ala-D-gamma-Glu-L-Lys-D-Ala-D-Ala)-diphospho-undecaprenol (R05629, EC 2.7.8.13). Catalysed by phospho-N-acetylmuramoyl-pentapeptide-transferase: mraY (AS4_40450).
* MurAc(oyl-L-Ala-D-gamma-Glu-L-Lys-D-Ala-D-Ala)-diphospho-undecaprenol => Undecaprenyl-diphospho-N-acetylmuramoyl-(N-acetylglucosamine)-L-alanyl-gamma-D-glutamyl-L-lysyl-D-alanyl-D-alanine. MurAc(oyl-L-Ala-D-gamma-Glu-L-Lys-D-Ala-D-Ala)-diphospho-undecaprenol + UDP-N-acetyl-alpha-D-glucosamine <=> Undecaprenyl-diphospho-N-acetylmuramoyl-(N-acetylglucosamine)-L-alanyl-gamma-D-glutamyl-L-lysyl-D-alanyl-D-alanine + UDP (R05662, EC 2.4.1.227). Catalysed by UDP-N-acetylglucosamine--N-acetylmuramyl-(pentapeptide) pyrophosphoryl-undecaprenol N-acetylglucosamine transferase: murG (AS4_01620).
* UDP-N-acetylmuramoyl-L-alanyl-D-glutamate => UDP-N-acetylmuramoyl-L-alanyl-gamma-D-glutamyl-meso-2,6-diaminopimelate. ATP + UDP-N-acetylmuramoyl-L-alanyl-D-glutamate + meso-2,6-Diaminoheptanedioate <=> ADP + Orthophosphate + UDP-N-acetylmuramoyl-L-alanyl-gamma-D-glutamyl-meso-2,6-diaminopimelate (R02788, EC 6.3.2.13). Catalysed by UDP-N-acetylmuramoyl-L-alanyl-D-glutamate--2,6-diaminopimelate ligase: murE (AS4_40470).
* UDP-N-acetylmuramoyl-L-alanyl-gamma-D-glutamyl-meso-2,6-diaminopimelate + D-Alanyl-D-alanine => UDP-N-acetylmuramoyl-L-alanyl-D-glutamyl-6-carboxy-L-lysyl-D-alanyl-D-alanine. ATP + UDP-N-acetylmuramoyl-L-alanyl-gamma-D-glutamyl-meso-2,6-diaminopimelate + D-Alanyl-D-alanine <=> ADP + Orthophosphate + UDP-N-acetylmuramoyl-L-alanyl-D-glutamyl-6-carboxy-L-lysyl-D-alanyl-D-alanine (R04617, EC 6.3.2.10). Catalysed by UDP-N-acetylmuramoyl-tripeptide--D-alanyl-D-alanine ligase: murF.
* UDP-N-acetylmuramoyl-L-alanyl-D-glutamyl-6-carboxy-L-lysyl-D-alanyl-D-alanine + di-trans,poly-cis-Undecaprenyl phosphate => Undecaprenyl-diphospho-N-acetylmuramoyl-L-alanyl-D-glutamyl-meso-2,6-diaminopimeloyl-D-alanyl-D-alanine. UDP-N-acetylmuramoyl-L-alanyl-D-glutamyl-6-carboxy-L-lysyl-D-alanyl-D-alanine + di-trans,poly-cis-Undecaprenyl phosphate <=> UMP + Undecaprenyl-diphospho-N-acetylmuramoyl-L-alanyl-D-glutamyl-meso-2,6-diaminopimeloyl-D-alanyl-D-alanine (R05630, EC 2.7.8.13). Catalysed by phospho-N-acetylmuramoyl-pentapeptide-transferase: mraY.
* Undecaprenyl-diphospho-N-acetylmuramoyl-L-alanyl-D-glutamyl-meso-2,6-diaminopimeloyl-D-alanyl-D-alanine => Undecaprenyl-diphospho-N-acetylmuramoyl-(N-acetylglucosamine)-L-alanyl-D-glutamyl-meso-2,6-diaminopimeloyl-D-alanyl-D-alanine. Undecaprenyl-diphospho-N-acetylmuramoyl-L-alanyl-D-glutamyl-meso-2,6-diaminopimeloyl-D-alanyl-D-alanine + UDP-N-acetyl-alpha-D-glucosamine <=> Undecaprenyl-diphospho-N-acetylmuramoyl-(N-acetylglucosamine)-L-alanyl-D-glutamyl-meso-2,6-diaminopimeloyl-D-alanyl-D-alanine + UDP (R05032, EC 2.4.1.227). Catalysed by UDP-N-acetylglucosamine--N-acetylmuramyl-(pentapeptide) pyrophosphoryl-undecaprenol N-acetylglucosamine transferase: murG.
* UDP-N-acetyl-3-(1-carboxyvinyl)-D-glucosamine => UDP-N-acetylmuramate. UDP-N-acetylmuramate + NADP+ <=> UDP-N-acetyl-3-(1-carboxyvinyl)-D-glucosamine + NADPH + H+ (R03192, EC 1.3.1.98). Catalysed by UDP-N-acetylmuramate dehydrogenase: murB.
* D-Alanine <=> D-Alanyl-D-alanine. ATP + 2 D-Alanine <=> ADP + Orthophosphate + D-Alanyl-D-alanine (R01150, EC 6.3.2.4). Catalysed by D-alanine-D-alanine ligase: ddl (AS4_03640), ddl (AS4_01640).
* trans,trans-Farnesyl diphosphate => di-trans,poly-cis-Undecaprenyl diphosphate. trans,trans-Farnesyl diphosphate + 8 Isopentenyl diphosphate <=> di-trans,poly-cis-Undecaprenyl diphosphate + 8 Diphosphate (R06447, EC 2.5.1.31). Catalysed by undecaprenyl diphosphate synthase: uppS (AS4_24420).
* di-trans,poly-cis-Undecaprenyl diphosphate => di-trans,poly-cis-Undecaprenyl phosphate. di-trans,poly-cis-Undecaprenyl diphosphate + H2O <=> di-trans,poly-cis-Undecaprenyl phosphate + Orthophosphate (R05627, EC 3.6.1.27). Catalysed by undecaprenyl-diphosphatase: uppP (AS4_09130), uppP (AS4_12010), uppP (AS4_35590); undecaprenyl-diphosphatase: AS4_38120.

[Other genes on the map]
* mtgA (AS4_32690): monofunctional biosynthetic peptidoglycan transglycosylase [K03814; EC 2.4.99.28]
* AS4_40430: putative penicillin-binding protein [K05366; EC 2.4.99.28, 3.4.16.4]
* mrcB (AS4_13390): penicillin-binding protein 1B [K05365; EC 2.4.99.28, 3.4.16.4]
* pbpA (AS4_32010): penicillin-binding protein 2 [K05515; EC 3.4.16.4]
* ftsI (AS4_40480): peptidoglycan synthase [K03587; EC 3.4.16.4]
* dacC (AS4_16890): D-alanyl-D-alanine carboxypeptidase [K07258; EC 3.4.16.4]
* AS4_30970: putative D-alanyl-D-alanine carboxypeptidase [K07258; EC 3.4.16.4]

[Compounds on the reference map, across all species]
UDP-N-acetyl-alpha-D-glucosamine; D-Alanine; trans,trans-Farnesyl diphosphate; UDP-N-acetylmuramoyl-L-alanyl-D-glutamate; D-Alanyl-D-alanine; UDP-N-acetylmuramate; UDP-N-acetylmuramoyl-L-alanine; di-trans,poly-cis-Undecaprenyl diphosphate; UDP-N-acetyl-3-(1-carboxyvinyl)-D-glucosamine; UDPMurNAc(oyl-L-Ala-D-gamma-Glu-L-Lys-D-Ala-D-Ala); MurAc(oyl-L-Ala-D-gamma-Glu-L-Lys-D-Ala-D-Ala)-diphospho-undecaprenol; UDP-N-acetylmuramoyl-L-alanyl-gamma-D-glutamyl-meso-2,6-diaminopimelate; UDP-N-acetylmuramoyl-L-alanyl-D-glutamyl-6-carboxy-L-lysyl-D-alanyl-D-alanine; UDP-N-acetylmuramoyl-L-alanyl-gamma-D-glutamyl-L-lysine; Undecaprenyl-diphospho-N-acetylmuramoyl-(N-acetylglucosamine)-L-alanyl-gamma-D-glutamyl-L-lysyl-D-alanyl-D-alanine; Undecaprenyl-diphospho-N-acetylmuramoyl-(N-acetylglucosamine)-L-alanyl-D-isoglutaminyl-L-lysyl-D-alanyl-D-alanine; Undecaprenyl-diphospho-N-acetylmuramoyl-(N-acetylglucosamine)-L-alanyl-D-isoglutaminyl-L-lysyl-(glycyl)5-D-alanyl-D-alanine; Crosslinked peptidoglycan; Undecaprenyl-diphospho-N-acetylmuramoyl-L-alanyl-D-glutamyl-meso-2,6-diaminopimeloyl-D-alanyl-D-alanine; Undecaprenyl-diphospho-N-acetylmuramoyl-(N-acetylglucosamine)-L-alanyl-D-glutamyl-meso-2,6-diaminopimeloyl-D-alanyl-D-alanine; Undecaprenyl-diphospho-N-acetylmuramoyl-(N-acetylglucosamine)-L-alanyl-D-isoglutaminyl-L-lysyl-(glycyl)-D-alanyl-D-alanine; Undecaprenyl-diphospho-N-acetylmuramoyl-(N-acetylglucosamine)-L-alanyl-D-isoglutaminyl-L-lysyl-(glycyl)3-D-alanyl-D-alanine; Undecaprenyl-diphospho-N-acetylmuramoyl-(N-acetylglucosamine)-L-alanyl-gamma-D-glutamyl-L-lysyl-(L-alanyl-L-alanyl)-D-alanyl-D-alanine; Undecaprenyl-diphospho-N-acetylmuramoyl-(N-acetylglucosamine)-L-alanyl-gamma-D-glutamyl-L-lysyl-(L-alanyl)-D-alanyl-D-alanine; di-trans,poly-cis-Undecaprenyl phosphate; di-trans,poly-cis-Undecaprenol; UDP-N-acetyl-alpha-D-muramoyl-L-alanyl-L-glutamate

Name of this pathway: Peptidoglycan biosynthesis - Acinetobacter guillouiae
KEGG pathway agu00550
Class: Metabolism > Glycan biosynthesis and metabolism

Peptidoglycan is a macromolecule made of long aminosugar strands cross-linked by short peptides. It forms the cell wall in bacteria surrounding the cytoplasmic membrane. The glycan strands are typically comprised of repeating N-acetylglucosamine (GlcNAc) and N-acetylmuramic acid (MurNAc) disaccharides. Each MurNAc is linked to a peptide of three to five amino acid residues. Disaccharide subunits are first assembled on the cytoplasmic side of the bacterial membrane on a polyisoprenoid anchor (lipid I and II). Polymerization of disaccharide subunits by transglycosylases and cross-linking of glycan strands by transpeptidases occur on the other side of the membrane. Bacterial cell wall biosynthesis inhibitors form a major class of antibiotics.

[Related pathways]
* D-Amino acid metabolism; Amino sugar and nucleotide sugar metabolism; Terpenoid backbone biosynthesis
